Protein modification > dephosphorylation > serine/threonine protein phosphatase superfamily > PPP Fe-Zn-dependent phosphatase families > PP5 phosphatase
Galdieria sulphuraria, MapMan bin assignment (Mercator4 X4, Ensembl Plants 39)

Identifier: 18.10.1.1.4
Parent bin: Protein modification > dephosphorylation > serine/threonine protein phosphatase superfamily > PPP Fe-Zn-dependent phosphatase families

Genes assigned to this bin (1):
- Gasu_40860 (protein phosphatase)
